A KEGG organism pathway
Organism: Dickeya dianthicola (Prokaryotes > Bacteria > Enterobacteria > Dickeya)
Derived from the reference map by orthology, which does not show that the pathway is active here.

Reactions
  sn-Glycerol 3-phosphate => 1-Acyl-sn-glycerol 3-phosphate. sn-Glycerol 3-phosphate + Acyl-CoA <=> 1-Acyl-sn-glycerol 3-phosphate + CoA (R00851, EC 2.3.1.15). Catalysed by glycerol-3-phosphate O-acyltransferase: DDI_0339.
  1-Acyl-sn-glycerol 3-phosphate => Phosphatidate. Phosphatidate + CoA <=> 1-Acyl-sn-glycerol 3-phosphate + Acyl-CoA (R02241, EC 2.3.1.51). Catalysed by 1-acyl-sn-glycerol-3-phosphate acyltransferase: DDI_0101.
  Glycerol => sn-Glycerol 3-phosphate. ATP + Glycerol <=> ADP + sn-Glycerol 3-phosphate (R00847, EC 2.7.1.30). Catalysed by glycerol kinase: DDI_4058.
  Acyl phosphate + sn-Glycerol 3-phosphate => 1-Acyl-sn-glycerol 3-phosphate. Acyl phosphate + sn-Glycerol 3-phosphate <=> 1-Acyl-sn-glycerol 3-phosphate + Orthophosphate (R12241, EC 2.3.1.275). Catalysed by acyl phosphate:glycerol-3-phosphate acyltransferase: DDI_3318.
  1,2-Diacyl-sn-glycerol => Phosphatidate. ATP + 1,2-Diacyl-sn-glycerol <=> ADP + Phosphatidate (R02240, EC 2.7.1.107). Catalysed by diacylglycerol kinase (ATP): DDI_0340.
  Digalactosyl-diacylglycerol => 1,2-Diacyl-3-beta-D-galactosyl-sn-glycerol. Digalactosyl-diacylglycerol + H2O <=> 1,2-Diacyl-3-beta-D-galactosyl-sn-glycerol + D-Galactose (R04470, EC 3.2.1.22). Catalysed by alpha-galactosidase: DDI_1296.
  D-Glycerate => 2-Phospho-D-glycerate. D-Glycerate + ATP <=> 2-Phospho-D-glycerate + ADP (R08572, EC 2.7.1.165). Catalysed by glycerate 2-kinase: DDI_3294.
  Acyl-[acyl-carrier protein] => Acyl phosphate. Acyl-[acyl-carrier protein] + Orthophosphate <=> Acyl phosphate + Acyl-carrier protein (R12240, EC 2.3.1.274). Catalysed by phosphate acyltransferase: DDI_2504.

Name of this pathway: Glycerolipid metabolism - Dickeya dianthicola
KEGG pathway ddq00561
Class: Metabolism > Lipid metabolism
